ZC3H11A: predicted functional interactions
Reactome functional interaction network. Organism: Homo sapiens.

ZC3H11A has a predicted functional interaction (classifier score) with FYTTD1 (0.91), GLE1 (0.91).